MapMan bin: Protein homeostasis > autophagy > nucleation complexes > complex-II component VPS38/UVRAG
Species: Spirodela polyrhiza
Database: MapMan bin assignment (PLAZA 5.0)
Identifier: 19.3.2.6
Parent bin: Protein homeostasis > autophagy > nucleation complexes

Genes assigned to this bin (1):
- Spipo22G0020300
